One subsystem of EMBL GEMs Legionella clemsonensis CDC D5610, a genome-scale metabolic model of Legionella clemsonensis CDC D5610: 16 reactions and 6 genes.
The model file names no subsystems; reactions are grouped by the subsystem or pathway that their identifiers have in BiGG, VMH, KEGG or MetaCyc, so a group may be only a fragment of its pathway.

reaction | equation | compartment | EC | gene rule | PMID
3-hydroxyisobutyryl-CoA hydrolase | H2O + (S)-3-Hydroxyisobutyryl-CoA => CoA + H+ + 3-Hydroxy-2-methylpropanoate | cytosol | 3.1.2.4 | - | -
3-hydroxyisobutyrate dehydrogenase | NAD+ + 3-Hydroxy-2-methylpropanoate => H+ + NADH + (S)-Methylmalonate semialdehyde | cytosol | 1.1.1.35 | WP_094092031.1 | -
Acetolactate synthase | H+ + 2 Pyruvate => (S)-2-Acetolactate + CO2 | cytosol | 2.2.1.6 | WP_094090100.1 | -
Ketol-acid reductoisomerase (2,3-dihydroxy-3-methylbutanoate) | (R)-2,3-Dihydroxy-3-methylbutanoate + NADP+ <=> (S)-2-Acetolactate + H+ + NADPH | cytosol | 1.1.1.86 | - | -
Acyl CoA dehydrogenase  isobutyryl CoA | O2 + 2 Isobutyryl-CoA => 2 H2O + 2 2-Methylprop-2-enoyl-CoA | cytosol | 1.3.99.2 | - | -
Dihydroxy-acid dehydratase (2,3-dihydroxy-3-methylbutanoate) | (R)-2,3-Dihydroxy-3-methylbutanoate => 3-Methyl-2-oxobutanoate + H2O | cytosol | 4.2.1.9 | WP_094091407.1 | -
Valine dehydrogenase | H2O + NAD+ + L-Valine <=> 3-Methyl-2-oxobutanoate + H+ + NADH + Ammonium | cytosol | 1.4.1.23, 1.4.1.9 | WP_094091346.1 | -
Valine transaminase | 2-Oxoglutarate + L-Valine <=> 3-Methyl-2-oxobutanoate + L-Glutamate | cytosol | 2.6.1.6 | WP_094090903.1 | -
Isoleucine transaminase | 2-Oxoglutarate + L-Isoleucine <=> (S)-3-Methyl-2-oxopentanoate + L-Glutamate | cytosol | 2.6.1.42 | WP_094090903.1 | -
Leucine transaminase | 2-Oxoglutarate + L-Leucine <=> 4-Methyl-2-oxopentanoate + L-Glutamate | cytosol | 2.6.1.67 | - | -
Leucine transaminase (irreversible) | 4-Methyl-2-oxopentanoate + L-Glutamate => 2-Oxoglutarate + L-Leucine | cytosol | 2.6.1.67 | WP_094090903.1 | -
L leucine dehydrogenase | H2O + L-Leucine + NAD+ <=> 4-Methyl-2-oxopentanoate + H+ + NADH + Ammonium | cytosol | 1.4.1.9 | WP_094091346.1 | -
L-threonine deaminase | L-Threonine => 2-Oxobutanoate + Ammonium | cytosol | 4.3.1.19 | WP_094091008.1 | -
2-aceto-2-hydroxybutanoate synthase | 2-Oxobutanoate + H+ + Pyruvate => (S)-2-Aceto-2-hydroxybutanoate + CO2 | cytosol | 2.2.1.6 | WP_094090100.1 | -
Ketol-acid reductoisomerase (2-Acetolactate) | (S)-2-Aceto-2-hydroxybutanoate + H+ + NADPH <=> (R)-2,3-Dihydroxy-3-methylpentanoate + NADP+ | cytosol | 1.1.1.86 | - | -
Dihydroxy-acid dehydratase (2,3-dihydroxy-3-methylpentanoate) | (R)-2,3-Dihydroxy-3-methylpentanoate => (S)-3-Methyl-2-oxopentanoate + H2O | cytosol | 4.2.1.9 | WP_094091407.1 | -

Genes: WP_094090100.1, WP_094091407.1, WP_094092031.1, WP_094090903.1, WP_094091346.1, WP_094091008.1

Subsystem: Valine, leucine, and isoleucine metabolism